# Flagellar assembly - Psychrobacter noctis
KEGG pathway pnoc02040
Organism: Psychrobacter noctis (Prokaryotes > Bacteria > other Gammaproteobacteria > Psychrobacter)
Genes are placed on KEGG's reference pathway by orthology. The organism may not use every step.
Only part of this genome's gene assignments is listed here.
Class: Cellular Processes > Cell motility

Genes:
rpoN (IEE84_01215): RNA polymerase sigma-54 factor [K03092]
